Lipid IV(A) biosynthesis in Segatella buccae ATCC 33574

Class: Glycolipid biosynthesis. Proteins placed by automatic annotation (unreviewed entries).

Sub-pathway: lipid IV(A) from (3R)-3-hydroxytetradecanoyl-[acyl-carrier-protein] and UDP-N-acetyl-alpha-D-glucosamine
Step 2 of 6: UDP-3-O-acyl-N-acetylglucosamine deacetylase (EC 3.5.1.108); 3-hydroxyacyl-[acyl-carrier-protein] dehydratase (EC 4.2.1.59). Genes: fabZ (HMPREF6485_2013, E6K8S7)
  a UDP-3-O-[(3R)-3-hydroxyacyl]-N-acetyl-alpha-D-glucosamine + H2O = a UDP-3-O-[(3R)-3-hydroxyacyl]-alpha-D-glucosamine + acetate [RHEA:67816]
  a (3R)-hydroxyacyl-[ACP] = a (2E)-enoyl-[ACP] + H2O [RHEA:13097]
Step 6 of 6: tetraacyldisaccharide 4'-kinase (EC 2.7.1.130). Genes: lpxK (HMPREF6485_1666, E6K887)
  a lipid A disaccharide + ATP = a lipid IVA + ADP + H(+) [RHEA:67840]
